Organism: Podargus strigoides. Proteins placed by automatic annotation (unreviewed entries).

Member: phosphatidylinositol-4,5-bisphosphate 3-kinase (EC 2.7.1.153). Genes: Pik3cg_0 (PODSTR_R09941, A0A7L4H5D9)
  a 1,2-diacyl-sn-glycero-3-phospho-(1D-myo-inositol-4,5-bisphosphate) + ATP = a 1,2-diacyl-sn-glycero-3-phospho-(1D-myo-inositol-3,4,5-trisphosphate) + ADP + H(+) [RHEA:21292]
Member: phosphatidylinositol-4,5-bisphosphate 3-kinase (EC 2.7.1.153); phosphatidylinositol 3-kinase (EC 2.7.1.137). Genes: Pik3cd (PODSTR_R10406, A0A7L4H953)
  a 1,2-diacyl-sn-glycero-3-phospho-(1D-myo-inositol-4,5-bisphosphate) + ATP = a 1,2-diacyl-sn-glycero-3-phospho-(1D-myo-inositol-3,4,5-trisphosphate) + ADP + H(+) [RHEA:21292]
  a 1,2-diacyl-sn-glycero-3-phospho-(1D-myo-inositol) + ATP = a 1,2-diacyl-sn-glycero-3-phospho-(1D-myo-inositol-3-phosphate) + ADP + H(+) [RHEA:12709]
  1-octadecanoyl-2-(5Z,8Z,11Z,14Z)-eicosatetraenoyl-sn-glycero-3-phospho-1D-myo-inositol 4,5-bisphosphate + ATP = 1-octadecanoyl-2-(5Z,8Z,11Z,14Z-eicosatetraenoyl)-sn-glycero-3-phospho-(1D-myo-inositol 3,4,5-triphosphate) + ADP + H(+) [RHEA:43396]

Pathway: phosphatidylinositol phosphate biosynthesis (phospholipid metabolism) in Podargus strigoides.
